Lanosterol biosynthesis in Casuarius casuarius

Class: Terpene metabolism. Proteins placed by automatic annotation (unreviewed entries).

Sub-pathway: lanosterol from farnesyl diphosphate
Step 1 of 3: squalene synthase (EC 2.5.1.21). Genes: Fdft1 (CASCAS_R04095, A0A7K8NS41)
  2 (2E,6E)-farnesyl diphosphate + NADH + H(+) = squalene + 2 diphosphate + NAD(+) [RHEA:32299]
  2 (2E,6E)-farnesyl diphosphate + NADPH + H(+) = squalene + 2 diphosphate + NADP(+) [RHEA:32295]
  presqualene diphosphate + NADH + H(+) = squalene + diphosphate + NAD(+) [RHEA:22228]
  2 (2E,6E)-farnesyl diphosphate = presqualene diphosphate + diphosphate [RHEA:22672]
  presqualene diphosphate + NADPH + H(+) = squalene + diphosphate + NADP(+) [RHEA:22232]
Step 2 of 3: squalene monooxygenase (EC 1.14.14.17). Genes: Sqle (CASCAS_R06824, A0A7K8N5U9)
  squalene + reduced [NADPH--hemoprotein reductase] + O2 = (S)-2,3-epoxysqualene + oxidized [NADPH--hemoprotein reductase] + H2O + H(+) [RHEA:25282]
